Pathway: Efferocytosis - Stutzerimonas stutzeri CCUG 29243
KEGG pathway psc04148
Organism: Stutzerimonas stutzeri CCUG 29243 (Prokaryotes > Bacteria > other Gammaproteobacteria > Stutzerimonas)
Derived from the reference map by orthology, which does not show that the pathway is active here.
Class: Cellular Processes > Transport and catabolism

[Genes]
A458_16790: ornithine decarboxylase [K01581; EC 4.1.1.17]
A458_16425: ubiquinol-cytochrome c reductase, iron-sulfur subunit [K00411; EC 7.1.1.8]
